Glycerol degradation via glycerol kinase pathway in Streptococcus bovimastitidis

Class: Polyol metabolism. Proteins placed by automatic annotation (unreviewed entries).

Sub-pathway: sn-glycerol 3-phosphate from glycerol
Step 1 of 1: glycerol kinase (EC 2.7.1.30). Genes: glpK (A9Q68_05945, A0A1L8ML75)
  glycerol + ATP = sn-glycerol 3-phosphate + ADP + H(+) [RHEA:21644]
